A KEGG organism pathway
Organism: Methylococcus mesophilus (Prokaryotes > Bacteria > other Gammaproteobacteria > Methylococcus)
Genes are placed on KEGG's reference pathway by orthology. The organism may not use every step.

Reaction sequence 1:
Step 1: D-Fructose 6-phosphate <=> D-Mannose 6-phosphate. D-Mannose 6-phosphate <=> D-Fructose 6-phosphate (R00772, EC 5.3.1.8). Catalysed by mannose-1-phosphate guanylyltransferase / mannose-6-phosphate isomerase: OOT43_05775.
Step 2: D-Mannose 6-phosphate <=> D-Mannose 1-phosphate (R01818, EC 5.4.2.8). Catalysed by phosphomannomutase / phosphoglucomutase: OOT43_10500.
Step 3: D-Mannose 1-phosphate => GDP-mannose. GTP + D-Mannose 1-phosphate <=> Diphosphate + GDP-mannose (R00885, EC 2.7.7.13). Catalysed by mannose-1-phosphate guanylyltransferase / mannose-6-phosphate isomerase: OOT43_05775.

Reaction sequence 2:
Step 1: GDP-mannose => GDP-4-dehydro-6-deoxy-D-mannose. GDP-mannose <=> GDP-4-dehydro-6-deoxy-D-mannose + H2O (R00888, EC 4.2.1.47). Catalysed by GDPmannose 4,6-dehydratase: gmd (OOT43_18875).
Step 2: GDP-4-dehydro-6-deoxy-D-mannose => GDP-6-deoxy-D-talose. GDP-6-deoxy-D-talose + NAD+ <=> GDP-4-dehydro-6-deoxy-D-mannose + NADH + H+ (R03396, EC 1.1.1.135). Catalysed by GDP-6-deoxy-D-talose 4-dehydrogenase: OOT43_18880. Alternatively: GDP-6-deoxy-D-talose + NADP+ <=> GDP-4-dehydro-6-deoxy-D-mannose + NADPH + H+ (R03398, EC 1.1.1.135). Catalysed by GDP-6-deoxy-D-talose 4-dehydrogenase: OOT43_18880.

Further reactions:
D-Fructose => D-Fructose 6-phosphate. ATP + D-Fructose <=> ADP + D-Fructose 6-phosphate (R00760, EC 2.7.1.4). Catalysed by fructokinase: OOT43_07695.
D-Fructose 6-phosphate => D-Fructose 1,6-bisphosphate. ATP + D-Fructose 6-phosphate <=> ADP + D-Fructose 1,6-bisphosphate (R00756, EC 2.7.1.11). Catalysed by ATP-dependent phosphofructokinase / diphosphate-dependent phosphofructokinase: OOT43_03730.
D-Fructose 6-phosphate <=> D-Fructose 1,6-bisphosphate. Diphosphate + D-Fructose 6-phosphate <=> Orthophosphate + D-Fructose 1,6-bisphosphate (R00764, EC 2.7.1.90). Catalysed by ATP-dependent phosphofructokinase / diphosphate-dependent phosphofructokinase: OOT43_03730.
D-Fructose 1,6-bisphosphate <=> D-Glyceraldehyde 3-phosphate. D-Fructose 1,6-bisphosphate <=> Glycerone phosphate + D-Glyceraldehyde 3-phosphate (R01068, EC 4.1.2.13). Catalysed by fructose-bisphosphate aldolase, class II: fba (OOT43_13115).
D-Glyceraldehyde 3-phosphate <=> Glycerone phosphate (R01015, EC 5.3.1.1). Catalysed by triosephosphate isomerase (TIM): tpiA (OOT43_07630).
D-Fructose 1-phosphate <=> Glycerone phosphate + D-Glyceraldehyde (R02568, EC 4.1.2.13). Catalysed by fructose-bisphosphate aldolase, class II: fba.
D-Allose 6-phosphate <=> D-Allulose 6-phosphate (R09030, EC 5.3.1.6). Catalysed by ribose 5-phosphate isomerase B: rpiB (OOT43_12585).

The pathway described above: Fructose and mannose metabolism - Methylococcus mesophilus
KEGG pathway mmeo00051
Class: Metabolism > Carbohydrate metabolism

Modules complete in this genome:
GDP-Man biosynthesis, Fru-6P => GDP-Man (M01000)
GDP-6-deoxy-Tal biosynthesis, GDP-Man => GDP-6-deoxy-Tal (M01019)
